Virion - Flavivirus and Alphavirus - Gambusia affinis (western mosquitofish)
KEGG pathway gaf03264
Organism: Gambusia affinis (western mosquitofish) (Eukaryotes > Animals > Fishes > other Teleostei)
Genes are placed on KEGG's reference pathway by orthology. The organism may not use every step.
Class: Genetic Information Processing > Information processing in viruses

Genes
tyro3 (122846052): tyrosine-protein kinase receptor TYRO3 [K05116; EC 2.7.10.1]
phb1 (122822581): prohibitin [K17080]
122834178: matrix remodeling-associated protein 8-like isoform X1 [K24402]
122839458: matrix remodeling-associated protein 8-like [K24402]
